Organism: Bordetella genomosp. 9. Proteins placed by automatic annotation (unreviewed entries).

Sub-pathway: glycolate from 2-phosphoglycolate
Step 1 of 1: phosphoglycolate phosphatase (EC 3.1.3.18). Genes: CAL13_03055 (A0A1W6YW31), CAL13_19440 (A0A1W6Z4P7), CAL26_25290 (A0A261R837)
  2-phosphoglycolate + H2O = glycolate + phosphate [RHEA:14369]

Pathway: glycolate biosynthesis (organic acid metabolism) in Bordetella genomosp. 9.
